A KEGG organism pathway
Organism: Daphnia pulex (common water flea) (Eukaryotes > Animals > other Arthropods > Crustaceans)
Genes are placed on KEGG's reference pathway by orthology. The organism may not use every step.

Interactions and regulation (reference wiring, genes placed by orthology):
  Key: -> activation, -| inhibition, => induced expression, =| repressed expression, --- binding, -+- dissociation, ..> indirect effect, -/- lost interaction, ... state change.
  DAPPUDRAFT_301937 [MIOS] group (DAPPUDRAFT_301937 [MIOS], DAPPUDRAFT_301745 [SEH1], DAPPUDRAFT_52862 [WDR24], DAPPUDRAFT_307385 [WDR59], DAPPUDRAFT_221812 [SEC13]) -| DAPPUDRAFT_327275 [DEPDC5]/DAPPUDRAFT_309307 [NPRL2]/DAPPUDRAFT_54916 [NPRL3]
  DAPPUDRAFT_327275 [DEPDC5]/DAPPUDRAFT_309307 [NPRL2]/DAPPUDRAFT_54916 [NPRL3] -| DAPPUDRAFT_301559 [RRAGA_B]
  DAPPUDRAFT_301559 [RRAGA_B] --- DAPPUDRAFT_306613 [RRAGC_D]
  AMP -> DAPPUDRAFT_192309 [PRKAA]
  DAPPUDRAFT_192309 [PRKAA] -> the complex of TSC2 + DAPPUDRAFT_212402 [TBC1D7] (phosphorylation)
  DAPPUDRAFT_192309 [PRKAA] -| TOR (phosphorylation)
  the complex of TSC2 + DAPPUDRAFT_212402 [TBC1D7] -| Rheb
  Rheb -> TOR
  TOR --- DAPPUDRAFT_205806 [MLST8]; DAPPUDRAFT_1144 [TELO2]; DAPPUDRAFT_248021 [RAPTOR]; DAPPUDRAFT_234874 [TTI1]
  TOR -> DAPPUDRAFT_193952 [CLIP1]; DAPPUDRAFT_321858 [LPIN]; DAPPUDRAFT_23503 [RPS6KB] (phosphorylation)
  TOR -| DAPPUDRAFT_101872 [ULK2] (phosphorylation)
  DAPPUDRAFT_1144 [TELO2] --- DAPPUDRAFT_234874 [TTI1]
  DAPPUDRAFT_23503 [RPS6KB] -> DAPPUDRAFT_325769 [EIF4B]; Rps6 (phosphorylation)
  the complex of LKB1 + DAPPUDRAFT_308268 [STRADA] + DAPPUDRAFT_303819 [CAB39] -> DAPPUDRAFT_192309 [PRKAA] (phosphorylation)
  DAPPUDRAFT_211356 [SLC38A9] -> DAPPUDRAFT_312757 [LAMTOR1] group (DAPPUDRAFT_312757 [LAMTOR1], DAPPUDRAFT_305432 [LAMTOR2], DAPPUDRAFT_300910 [LAMTOR3], DAPPUDRAFT_325205 [LAMTOR4], DAPPUDRAFT_330100 [LAMTOR5])
  DAPPUDRAFT_312757 [LAMTOR1] group -> the complex of DAPPUDRAFT_301559 [RRAGA_B] + DAPPUDRAFT_306613 [RRAGC_D]
  the complex of DAPPUDRAFT_301559 [RRAGA_B] + DAPPUDRAFT_306613 [RRAGC_D] -> TOR
  DAPPUDRAFT_300069 [ATPeV1A] group (DAPPUDRAFT_300069 [ATPeV1A], DAPPUDRAFT_306451 [ATPeV1B], DAPPUDRAFT_205240 [ATPeV1C], DAPPUDRAFT_230767 [ATPeV1D], DAPPUDRAFT_302335 [ATPeV1D], DAPPUDRAFT_302394 [ATPeV1D], DAPPUDRAFT_230423 [ATPeV1E], DAPPUDRAFT_308028 [ATPeV1F], DAPPUDRAFT_303591 [ATPeV1G], DAPPUDRAFT_306505 [ATPeV1H]) -> DAPPUDRAFT_312757 [LAMTOR1] group
  DAPPUDRAFT_306537 [FNIP2] --- DAPPUDRAFT_318081 [FLCN]
  the complex of DAPPUDRAFT_318081 [FLCN] + DAPPUDRAFT_306537 [FNIP2] -> the complex of DAPPUDRAFT_301559 [RRAGA_B] + DAPPUDRAFT_306613 [RRAGC_D]
  DAPPUDRAFT_39705 [SKP2] -| DAPPUDRAFT_301559 [RRAGA_B] (ubiquitination)
  WNT1 group (WNT1, WNT2, WNTX, WNT4, WNT5, WNT6, WNT7, WNT8.2, WNT9, WNT10, WNTY, WNT16) -> the complex of FZ1.2/FZ2.2 + DAPPUDRAFT_263601 [LRP5_6]/DAPPUDRAFT_310287 [LRP5_6]
  the complex of FZ1.2/FZ2.2 + DAPPUDRAFT_263601 [LRP5_6]/DAPPUDRAFT_310287 [LRP5_6] -> DSH1
  DSH1 -| GSK-3B
  GSK-3B -> the complex of TSC2 + DAPPUDRAFT_212402 [TBC1D7] (phosphorylation)
  FZ1.2/FZ2.2 --- DAPPUDRAFT_263601 [LRP5_6]/DAPPUDRAFT_310287 [LRP5_6]
  S6K -| the complex of TSC2 + DAPPUDRAFT_212402 [TBC1D7] (phosphorylation)
  DAPPUDRAFT_317376 [IKBKB] -| the complex of TSC2 + DAPPUDRAFT_212402 [TBC1D7] (phosphorylation)
  DAPPUDRAFT_326268 [SOS] -> DAPPUDRAFT_301818 [KRAS]
  DAPPUDRAFT_301818 [KRAS] -> DAPPUDRAFT_315683 [BRAF]
  DAPPUDRAFT_315683 [BRAF] -> DAPPUDRAFT_46211 [MAP2K1] (phosphorylation)
  DAPPUDRAFT_49762 [PTEN] -| Phosphatidylinositol-3,4,5-trisphosphate (phosphorylation)
  Phosphatidylinositol-3,4,5-trisphosphate -> DAPPUDRAFT_299641 [PDPK1]
  DAPPUDRAFT_299641 [PDPK1] -> DAPPUDRAFT_299642 [AKT] (phosphorylation)
  DAPPUDRAFT_299642 [AKT] -| the complex of TSC2 + DAPPUDRAFT_212402 [TBC1D7] (phosphorylation)
  DAPPUDRAFT_117886 [PIK3CA_B_D] group (DAPPUDRAFT_117886 [PIK3CA_B_D], DAPPUDRAFT_300912 [PIK3CA_B_D], DAPPUDRAFT_333863 [PIK3CA_B_D], DAPPUDRAFT_111818 [PIK3R1_2_3], DAPPUDRAFT_43714 [PIK3R1_2_3]) -> Phosphatidylinositol-3,4,5-trisphosphate
  DAPPUDRAFT_117886 [PIK3CA_B_D] group -> TOR (phosphorylation)
  TOR --- DAPPUDRAFT_327993 [RICTOR]
  TOR -> DAPPUDRAFT_301996 [RHOA]/DAPPUDRAFT_329851 [RHOA]; DAPPUDRAFT_326383 [PRKCA] (phosphorylation)
  DAPPUDRAFT_327993 [RICTOR] --- DAPPUDRAFT_327533 [MAPKAP1]

Genes:
  DAPPUDRAFT_129136: hypothetical protein [K13780]
  DAPPUDRAFT_308208: hypothetical protein [K13780]
  DAPPUDRAFT_324131: hypothetical protein [K13780]
  DAPPUDRAFT_41191: hypothetical protein [K13780]
  DAPPUDRAFT_211356: hypothetical protein [K14995]
  DAPPUDRAFT_300069: hypothetical protein [K02145; EC 7.1.2.2]
  DAPPUDRAFT_306451: hypothetical protein [K02147]
  DAPPUDRAFT_205240: hypothetical protein [K02148]
  DAPPUDRAFT_230767: hypothetical protein [K02149]
  DAPPUDRAFT_302335: hypothetical protein [K02149]
  DAPPUDRAFT_302394: hypothetical protein [K02149]
  DAPPUDRAFT_230423: hypothetical protein [K02150]
  DAPPUDRAFT_308028: hypothetical protein [K02151]
  DAPPUDRAFT_303591: hypothetical protein [K02152]
  DAPPUDRAFT_306505: hypothetical protein [K02144]
  DAPPUDRAFT_312757: hypothetical protein [K20397]
  DAPPUDRAFT_305432: hypothetical protein [K20398]
  DAPPUDRAFT_300910: hypothetical protein [K04370]
  DAPPUDRAFT_325205: hypothetical protein [K20399]
  DAPPUDRAFT_330100: hypothetical protein [K16344]
  DAPPUDRAFT_318081: hypothetical protein [K09594]
  DAPPUDRAFT_306537: hypothetical protein [K20401]
  DAPPUDRAFT_301559: hypothetical protein [K16185]
  DAPPUDRAFT_306613: hypothetical protein [K16186]
  DAPPUDRAFT_301937: hypothetical protein [K20407]
  DAPPUDRAFT_301745: hypothetical protein [K14299]
  DAPPUDRAFT_52862: hypothetical protein [K20408]
  DAPPUDRAFT_307385: hypothetical protein [K20409]
  DAPPUDRAFT_221812: hypothetical protein [K14004]
  DAPPUDRAFT_327275: hypothetical protein [K20404]
  DAPPUDRAFT_309307: hypothetical protein [K20405]
  DAPPUDRAFT_54916: hypothetical protein [K20406]
  DAPPUDRAFT_39705: hypothetical protein [K03875]
  DAPPUDRAFT_248021: hypothetical protein [K07204]
  TOR (DAPPUDRAFT_347004): target of rapamycin-like protein [K07203; EC 2.7.11.1]
  DAPPUDRAFT_205806: hypothetical protein [K08266]
  DAPPUDRAFT_1144: hypothetical protein [K11137]
  DAPPUDRAFT_234874: hypothetical protein [K20403]
  DAPPUDRAFT_193952: hypothetical protein [K10421]
  DAPPUDRAFT_321858: hypothetical protein [K15728; EC 3.1.3.4]
  DAPPUDRAFT_101872: hypothetical protein [K08269; EC 2.7.11.1]
  DAPPUDRAFT_231617: hypothetical protein [K03259]
  DAPPUDRAFT_98425: hypothetical protein [K03259]
  DAPPUDRAFT_23503: S6 kinase-like protein [K04688; EC 2.7.11.1]
  DAPPUDRAFT_325769: hypothetical protein [K03258]
  Rps6 (DAPPUDRAFT_230511): ribosomal protein-like protein S6 [K02991]
  DAPPUDRAFT_308268: hypothetical protein [K08271]
  LKB1 (DAPPUDRAFT_189230): Skb11-like protein [K07298; EC 2.7.11.1]
  DAPPUDRAFT_303819: hypothetical protein [K08272]
  DAPPUDRAFT_192309: putative AMP-activated protein kinase alpha subunit [K07198; EC 2.7.11.31]
  TSC2 (DAPPUDRAFT_228923): putative tuberous sclerosis 2 isoform 3-like protein [K07207]
  DAPPUDRAFT_212402: hypothetical protein [K20396]
  Rheb (DAPPUDRAFT_198166): hypothetical protein [K07208]
  WNT1 (DAPPUDRAFT_290640): putative secreted signaling factor WNT1 [K03209]
  WNT2 (DAPPUDRAFT_43478): putative secreted signaling protein WNT2 [K00182]
  WNTX (DAPPUDRAFT_290648): secreted signaling factor WNT4-like protein [K00408]
  WNT4 (DAPPUDRAFT_59164): putative secreted signaling factor WNT4 [K00408]
  WNT5 (DAPPUDRAFT_64675): putative secreted signaling factor WNT5 [K00444]
  WNT6 (DAPPUDRAFT_290641): putative secreted signaling factor WNT6 [K00445]
  WNT7 (DAPPUDRAFT_64642): putative secreted signaling factor WNT7 [K00572]
  WNT8.2 (DAPPUDRAFT_347557): secreted signaling factor WNT8 protein variant 2 [K00714]
  WNT9 (DAPPUDRAFT_290643): putative secreted signaling factor WNT9 [K01064]
  WNT10 (DAPPUDRAFT_290646): putative secreted signaling factor WNT10 [K01357]
  WNTY (DAPPUDRAFT_290647): secreted signaling protein-like protein WNT4 [K01384]
  WNT16 (DAPPUDRAFT_48424): putative secreted signaling factor WNT16 [K01558]
  FZ1.2 (DAPPUDRAFT_346805): Wnt-receptor frizzled-like protein variant 1 [K02432]
  FZ2.2 (DAPPUDRAFT_347539): Wnt-receptor frizzled protein variant 2 [K02375]
  DAPPUDRAFT_263601: hypothetical protein [K03068]
  DAPPUDRAFT_310287: hypothetical protein [K03068]
  DSH1 (DAPPUDRAFT_346802): dishevelled-like protein [K02353]
  GSK-3B (DAPPUDRAFT_299658): glycogen synthase kinase 3 beta [K03083; EC 2.7.11.26]
  DAPPUDRAFT_317376: hypothetical protein [K07209; EC 2.7.11.10]
  DAPPUDRAFT_300602: Insulin/IGF/relaxin-like peptide 2 [K04526]
  DAPPUDRAFT_326268: hypothetical protein [K03099]
  DAPPUDRAFT_301818: hypothetical protein [K07827]
  DAPPUDRAFT_315683: hypothetical protein [K04365; EC 2.7.11.1]
  DAPPUDRAFT_46211: MAP kinse-ERK kinase [K04368; EC 2.7.12.2]
  S6K (DAPPUDRAFT_225339): ribosomal protein S6 kinase-like protein [K04373; EC 2.7.11.1]
  DAPPUDRAFT_111818: putative phosphatidylinositol 3-kinase [K02649]
  DAPPUDRAFT_43714: putative phosphatidylinositol 3-kinase [K02649]
  DAPPUDRAFT_117886: phosphatidylinositol 3-kinase [K00922; EC 2.7.1.153]
  DAPPUDRAFT_300912: hypothetical protein [K00922; EC 2.7.1.153]
  DAPPUDRAFT_333863: hypothetical protein [K00922; EC 2.7.1.153]
  DAPPUDRAFT_49762: phosphatase and tensin-like protein [K01110; EC 3.1.3.16, 3.1.3.48, 3.1.3.67]
  DAPPUDRAFT_299641: putative PDK-1 [K06276; EC 2.7.11.1]
  DAPPUDRAFT_299642: Akt1-like protein [K04456; EC 2.7.11.1]
  DAPPUDRAFT_327533: hypothetical protein [K20410]
  DAPPUDRAFT_327993: hypothetical protein [K08267]
  DAPPUDRAFT_301996: hypothetical protein [K04513]
  DAPPUDRAFT_329851: hypothetical protein [K04513]
  DAPPUDRAFT_326383: hypothetical protein [K02677; EC 2.7.11.13]

Name of this pathway: mTOR signaling pathway - Daphnia pulex (common water flea)
KEGG pathway dpx04150
Class: Environmental Information Processing > Signal transduction
